1-deoxy-D-xylulose 5-phosphate biosynthesis in Paralteromonas sediminis

Class: Metabolic intermediate biosynthesis. Proteins placed by automatic annotation (unreviewed entries).

Sub-pathway: 1-deoxy-D-xylulose 5-phosphate from D-glyceraldehyde 3-phosphate and pyruvate
Step 1 of 1: 1-deoxy-D-xylulose-5-phosphate synthase (EC 2.2.1.7). Genes: dxs (DRW07_12170, A0A3N5XZS6)
  D-glyceraldehyde 3-phosphate + pyruvate + H(+) = 1-deoxy-D-xylulose 5-phosphate + CO2 [RHEA:12605]
